A KEGG organism pathway
Organism: Vibrio mediterranei (Prokaryotes > Bacteria > other Gammaproteobacteria > Vibrio)
Projected from a reference pathway through KEGG orthologs, so not all of it need apply to this organism.

[Genes]
* BSZ05_08660: ribonuclease III [K03685; EC 3.1.26.3]
* BSZ05_07745: oligoribonuclease [K13288; EC 3.1.-.-]

Name of this pathway: Ribosome biogenesis in eukaryotes - Vibrio mediterranei
KEGG pathway vsh03008
Class: Genetic Information Processing > Translation
